Pyrimidine salvage in Moraxella catarrhalis BBH18

Genome GCF_000092265.1 (Gammaproteobacteria); 3 of 11 orthologous groups present.

- Upp, Uracil phosphoribosyltransferase (COG0035; EC 2.4.2.9): MCR_RS07760 (WP_003657385.1, 215 aa)
- NrdB, Ribonucleotide reductase beta subunit (COG0208; EC 1.17.4.1): MCR_RS04115 (WP_003659732.1, 376 aa)
- NrdA, Ribonucleotide reductase alpha subunit (COG0209; EC 1.17.4.1): MCR_RS03860 (WP_003663563.1, 758 aa)
Not found in this genome: Cdd (COG0295), SsnA (COG0402), PyrR (COG2065), Udk (COG0572), DeoA (COG0213), Tdk (COG1435), Udp (COG2820), URH1 (COG1957)
